Organism: Mycolicibacterium rutilum. Proteins placed by automatic annotation (unreviewed entries).

Member: glycine hydroxymethyltransferase (EC 2.1.2.1). Genes: glyA (SAMN04489835_2790, A0A1H6K8U5)
  (6R)-5,10-methylene-5,6,7,8-tetrahydrofolate + glycine + H2O = (6S)-5,6,7,8-tetrahydrofolate + L-serine [RHEA:15481]
Member: methylenetetrahydrofolate dehydrogenase (NADP(+)) (EC 1.5.1.5); methenyltetrahydrofolate cyclohydrolase (EC 3.5.4.9). Genes: folD (SAMN04489835_5707, A0A1H6LTJ9)
  (6R)-5,10-methylene-5,6,7,8-tetrahydrofolate + NADP(+) = (6R)-5,10-methenyltetrahydrofolate + NADPH [RHEA:22812]
  (6R)-5,10-methenyltetrahydrofolate + H2O = (6R)-10-formyltetrahydrofolate + H(+) [RHEA:23700]

Pathway: tetrahydrofolate interconversion (one-carbon metabolism) in Mycolicibacterium rutilum.
